ADAM10
Organism: Canis lupus familiaris

Receptors in cell-cell communication lists:
- EFNA5: listed by ConnectomeDB2025; inferred from the human pair; PMID 16239146
- EPHA3: listed by ConnectomeDB2025; inferred from the human pair; PMID 16239146, 19823572